Organism: Oerskovia KBS0722, genome GCF_005937995.2 (Actinomycetota); 8 of 12 orthologous groups of one pathway present.

- AtpA, FoF1-type ATP synthase, alpha subunit (COG0056; EC 7.1.2.2): FFI11_RS17635 (WP_138823532.1, 543 aa)
- AtpD, FoF1-type ATP synthase, beta subunit (COG0055; EC 7.1.2.2): FFI11_RS17625 (WP_138823534.1, 493 aa)
- AtpG, FoF1-type ATP synthase, gamma subunit (COG0224; EC 7.1.2.2): FFI11_RS17630 (WP_030149955.1, 298 aa)
- AtpH, FoF1-type ATP synthase, delta subunit (COG0712; EC 7.1.2.2): FFI11_RS17640 (WP_138823530.1, 271 aa)
- AtpC, FoF1-type ATP synthase, epsilon subunit (COG0355; EC 7.1.2.2): FFI11_RS17620 (WP_138823536.1, 94 aa)
- AtpB, FoF1-type ATP synthase, membrane subunit a (COG0356; EC 7.1.2.2): FFI11_RS17655 (WP_138823526.1, 272 aa)
- AtpF, FoF1-type ATP synthase, membrane subunit b or b' (COG0711; EC 7.1.2.2): FFI11_RS17645 (WP_138823528.1, 197 aa)
- AtpE, FoF1-type ATP synthase, membrane subunit c/Archaeal/vacuolar-type H+-ATPase, subunit K (COG0636; EC 7.1.2.2): FFI11_RS17650 (WP_030149959.1, 75 aa)
Not found in this genome: AtpI (COG3312), AtpZ (COG5336), Atp1 (COG5756), AtpR (COG5757)

Pathway or system: FoF1-type ATP synthase.
